A KEGG organism pathway
Organism: Cellulomonas flavigena (Prokaryotes > Bacteria > Actinomycetota > Cellulomonas)
Projected from a reference pathway through KEGG orthologs, so not all of it need apply to this organism.

## Reaction sequence 1
(1) Ammonia => L-Glutamine. ATP + L-Glutamate + Ammonia <=> ADP + Orthophosphate + L-Glutamine (R00253, EC 6.3.1.2). Catalysed by glutamine synthetase: Cfla_2112, Cfla_2119.
(2) L-Glutamine => Carbamoyl phosphate. 2 ATP + L-Glutamine + HCO3- + H2O <=> 2 ADP + Orthophosphate + L-Glutamate + Carbamoyl phosphate (R00575, EC 6.3.5.5). Catalysed by carbamoyl-phosphate synthase large subunit: Cfla_1270, Cfla_1846; carbamoyl-phosphate synthase small subunit: Cfla_1845.
(3) Carbamoyl phosphate => L-Citrulline. Carbamoyl phosphate + L-Ornithine <=> Orthophosphate + L-Citrulline (R01398, EC 2.1.3.3). Catalysed by ornithine carbamoyltransferase: Cfla_1645.
(4) L-Citrulline => N-(L-Arginino)succinate. ATP + L-Citrulline + L-Aspartate <=> AMP + Diphosphate + N-(L-Arginino)succinate (R01954, EC 6.3.4.5). Catalysed by argininosuccinate synthase: Cfla_1647.
(5) N-(L-Arginino)succinate => L-Arginine. N-(L-Arginino)succinate <=> Fumarate + L-Arginine (R01086, EC 4.3.2.1). Catalysed by argininosuccinate lyase: Cfla_1648.
(6) L-Arginine => CO2 + Ammonia. L-Arginine + 2 H2O <=> L-Ornithine + CO2 + 2 Ammonia (R13308, EC 3.5.3.27). Catalysed by arginine dihydrolase: Cfla_0780.

## Reaction sequence 2
(1) L-Glutamate => N-Acetyl-L-glutamate. Acetyl-CoA + L-Glutamate <=> CoA + N-Acetyl-L-glutamate (R00259, EC 2.3.1.1). Catalysed by amino-acid N-acetyltransferase: Cfla_0562; glutamate N-acetyltransferase / amino-acid N-acetyltransferase: Cfla_1642; N-acetylglutamate synthase: Cfla_1114.
(2) N-Acetyl-L-glutamate => N-Acetyl-L-glutamate 5-phosphate. ATP + N-Acetyl-L-glutamate <=> ADP + N-Acetyl-L-glutamate 5-phosphate (R02649, EC 2.7.2.8). Catalysed by acetylglutamate kinase: Cfla_1643.
(3) N-Acetyl-L-glutamate 5-phosphate => N-Acetyl-L-glutamate 5-semialdehyde. N-Acetyl-L-glutamate 5-semialdehyde + Orthophosphate + NADP+ <=> N-Acetyl-L-glutamate 5-phosphate + NADPH + H+ (R03443, EC 1.2.1.38). Catalysed by N-acetyl-gamma-glutamyl-phosphate reductase: Cfla_1641.
(4) N-Acetyl-L-glutamate 5-semialdehyde => N-Acetylornithine. N-Acetylornithine + 2-Oxoglutarate <=> N-Acetyl-L-glutamate 5-semialdehyde + L-Glutamate (R02283, EC 2.6.1.11). Catalysed by acetylornithine/N-succinyldiaminopimelate aminotransferase: Cfla_1644.
(5) N-Acetylornithine <=> L-Ornithine. N-Acetylornithine + L-Glutamate <=> L-Ornithine + N-Acetyl-L-glutamate (R02282, EC 2.3.1.35). Catalysed by glutamate N-acetyltransferase / amino-acid N-acetyltransferase: Cfla_1642.

## Further reactions
L-Glutamate <=> Ammonia. L-Glutamate + NAD+ + H2O <=> 2-Oxoglutarate + Ammonia + NADH + H+ (R00243, EC 1.4.1.3). Catalysed by glutamate dehydrogenase (NAD(P)+): Cfla_2404.
L-Glutamate <=> Ammonia. L-Glutamate + NADP+ + H2O <=> 2-Oxoglutarate + Ammonia + NADPH + H+ (R00248, EC 1.4.1.3, 1.4.1.4). Catalysed by glutamate dehydrogenase (NAD(P)+): Cfla_2404; glutamate dehydrogenase (NADP+): Cfla_2911.
L-Glutamine => Ammonia. L-Glutamine + H2O <=> L-Glutamate + Ammonia (R00256, EC 3.5.1.2, 6.3.5.5). Catalysed by carbamoyl-phosphate synthase large subunit: Cfla_1270, Cfla_1846; carbamoyl-phosphate synthase small subunit: Cfla_1845; phosphoribosylformylglycinamidine synthase subunit PurQ / glutaminase: Cfla_2954.
Urea <=> Urea-1-carboxylate. ATP + Urea + HCO3- <=> ADP + Orthophosphate + Urea-1-carboxylate (R00774, EC 6.3.4.6). Catalysed by urea/guanidine carboxylase: Cfla_0710.
Urea-1-carboxylate => CO2. Urea-1-carboxylate + H2O <=> 2 CO2 + 2 Ammonia (R00005, EC 3.5.1.54). Catalysed by allophanate hydrolase: Cfla_0711.
Urea => Ammonia + HCO3-. Urea + 2 H2O <=> HCO3- + 2 Ammonia (R13420, EC 3.5.1.5). Catalysed by urease subunit alpha: Cfla_0697; urease subunit beta: Cfla_0698; urease subunit gamma: Cfla_0699.
2-Oxoglutarate => L-Glutamate. L-Alanine + 2-Oxoglutarate <=> Pyruvate + L-Glutamate (R00258, EC 2.6.1.2). Catalysed by alanine-synthesizing transaminase: Cfla_0691.
2-Oxoglutarate => L-Glutamate. L-Aspartate + 2-Oxoglutarate <=> Oxaloacetate + L-Glutamate (R00355, EC 2.6.1.1). Catalysed by aspartate aminotransferase: Cfla_2679.

The pathway described above: Arginine biosynthesis - Cellulomonas flavigena
KEGG pathway cfl00220
Class: Metabolism > Amino acid metabolism

## Modules complete in this genome
Ornithine biosynthesis, glutamate => ornithine (M00028)
Arginine biosynthesis, ornithine => arginine (M00844)
Ornithine-ammonia cycle (M00978)
